3',5'-cyclic AMP degradation in Tachuris rubrigastra

Class: Purine metabolism. Proteins placed by automatic annotation (unreviewed entries).

Sub-pathway: AMP from 3',5'-cyclic AMP
Step 1 of 1: 3',5'-cyclic-AMP phosphodiesterase (EC 3.1.4.53). Genes: Pde4d_0 (TACRUB_R01399, A0A7K4WRL0)
  3',5'-cyclic AMP + H2O = AMP + H(+) [RHEA:25277]
